Sphingolipid metabolism - Paracoccidioides brasiliensis
KEGG pathway pbn00600
Organism: Paracoccidioides brasiliensis (Eukaryotes > Fungi > Ascomycetes > Eurotiomycetes)
Derived from the reference map by orthology, which does not show that the pathway is active here.
Class: Metabolism > Lipid metabolism

## Sphingosine biosynthesis (module M00099, complete in this genome)
1. Palmitoyl-CoA => 3-Dehydrosphinganine. Palmitoyl-CoA + L-Serine <=> 3-Dehydrosphinganine + CoA + CO2 (R01281, EC 2.3.1.50). Catalysed by serine palmitoyltransferase: PADG_04921, PADG_01990.
2. 3-Dehydrosphinganine => Sphinganine. Sphinganine + NADP+ <=> 3-Dehydrosphinganine + NADPH + H+ (R02978, EC 1.1.1.102). Catalysed by 3-dehydrosphinganine reductase: PADG_02892.
3. Sphinganine => Dihydroceramide. Acyl-CoA + Sphinganine <=> CoA + Dihydroceramide (R06517, EC 2.3.1.297). Catalysed by very-long-chain ceramide synthase: PADG_05702, PADG_04552.
4. Dihydroceramide => N-Acylsphingosine. Dihydroceramide + 2 Ferrocytochrome b5 + Oxygen + 2 H+ <=> N-Acylsphingosine + 2 Ferricytochrome b5 + 2 H2O (R06519, EC 1.14.19.17). Catalysed by sphingolipid 4-desaturase/C4-monooxygenase: PADG_08266.
5. N-Acylsphingosine => Sphingosine. N-Acylsphingosine + H2O <=> Fatty acid + Sphingosine (R01494, EC 3.5.1.23). Catalysed by neutral ceramidase: PADG_08198.

## Sphingosine degradation (module M00100, complete in this genome)
1. Sphingosine => Sphingosine 1-phosphate. Sphingosine + ATP <=> Sphingosine 1-phosphate + ADP (R01926, EC 2.7.1.91). Catalysed by sphingosine kinase: PADG_02876.
2. Sphingosine 1-phosphate => Ethanolamine phosphate. Sphingosine 1-phosphate <=> Ethanolamine phosphate + Hexadecenal (R06516, EC 4.1.2.27). Catalysed by sphinganine-1-phosphate aldolase: PADG_01622.

## Further reactions
- N-Acylsphingosine => Glucosylceramide. UDP-glucose + N-Acylsphingosine <=> UDP + Glucosylceramide (R01497, EC 2.4.1.80). Catalysed by ceramide glucosyltransferase: PADG_07478.
- Dihydroceramide => Sphinganine. Dihydroceramide + H2O <=> Fatty acid + Sphinganine (R06518, EC 3.5.1.23). Catalysed by dihydroceramidase: PADG_11526; neutral ceramidase: PADG_08198.
- Sphinganine => Sphinganine 1-phosphate. ATP + Sphinganine <=> ADP + Sphinganine 1-phosphate (R02976, EC 2.7.1.91). Catalysed by sphingosine kinase: PADG_02876.
- Sphinganine 1-phosphate => Ethanolamine phosphate. Sphinganine 1-phosphate <=> Ethanolamine phosphate + Hexadecanal (R02464, EC 4.1.2.27). Catalysed by sphinganine-1-phosphate aldolase: PADG_01622.
- Sphinganine 1-phosphate => Sphinganine. Sphinganine 1-phosphate + H2O <=> Sphinganine + Orthophosphate (R06520, EC 3.1.3.4, 3.1.3.-). Catalysed by dihydrosphingosine 1-phosphate phosphatase: PADG_03378.
- Sphinganine => Phytosphingosine. Sphinganine + 2 Ferrocytochrome b5 + Oxygen + 2 H+ <=> Phytosphingosine + 2 Ferricytochrome b5 + H2O (R06525, EC 1.14.18.5). Catalysed by sphinganine C4-monooxygenase: PADG_06550.
- Phytosphingosine => Phytoceramide. C26-CoA + Phytosphingosine <=> CoA + Phytoceramide (R06527, EC 2.3.1.297). Catalysed by very-long-chain ceramide synthase: PADG_05702, PADG_04552.
- Phytoceramide => Phytosphingosine. Phytoceramide + H2O <=> Fatty acid + Phytosphingosine (R06528, EC 3.5.1.23). Catalysed by neutral ceramidase: PADG_08198.
- Dihydroceramide => Phytoceramide. Dihydroceramide + 2 Ferrocytochrome b5 + Oxygen + 2 H+ <=> Phytoceramide + 2 Ferricytochrome b5 + H2O (R06526, EC 1.14.18.5). Catalysed by sphinganine C4-monooxygenase: PADG_06550.
- Sphingomyelin => N-Acylsphingosine. Sphingomyelin + H2O <=> N-Acylsphingosine + Choline phosphate (R02541, EC 3.1.4.12). Catalysed by sphingomyelin phosphodiesterase 2: PADG_03707.
- Digalactosylceramide => Galactosylceramide. Digalactosylceramide + H2O <=> Galactosylceramide + D-Galactose (R04019, EC 3.2.1.22). Catalysed by alpha-galactosidase: PADG_11874.
- Gangliotriaosylceramide-II3 sulfate => Lactosylceramide sulfate. Gangliotriaosylceramide-II3 sulfate + H2O <=> Lactosylceramide sulfate + N-Acetyl-D-galactosamine (R12963, EC 3.2.1.52). Catalysed by hexosaminidase: PADG_06728, PADG_03695, PADG_07860.
- Globoside => alpha-D-Galactosyl-(1->4)-beta-D-galactosyl-(1->4)-beta-D-glucosyl-(1<->1)-ceramide. alpha-D-Galactosyl-(1->4)-beta-D-galactosyl-(1->4)-beta-D-glucosyl-(1<->1)-ceramide + N-Acetyl-D-galactosamine <=> Globoside + H2O (R04184, EC 3.2.1.52). Catalysed by hexosaminidase: PADG_06728, PADG_03695, PADG_07860.
- alpha-D-Galactosyl-(1->4)-beta-D-galactosyl-(1->4)-beta-D-glucosyl-(1<->1)-ceramide => Lactosylceramide. alpha-D-Galactosyl-(1->4)-beta-D-galactosyl-(1->4)-beta-D-glucosyl-(1<->1)-ceramide + H2O <=> D-Galactose + Lactosylceramide (R03618, EC 3.2.1.22). Catalysed by alpha-galactosidase: PADG_11874.
- N-Acetyl-D-galactosaminyl-(N-acetylneuraminyl)-D-galactosyl-D-glucosylceramide => GM3. N-Acetyl-D-galactosaminyl-(N-acetylneuraminyl)-D-galactosyl-D-glucosylceramide + H2O <=> GM3 + N-Acetyl-D-galactosamine (R04586, EC 3.2.1.52). Catalysed by hexosaminidase: PADG_06728, PADG_03695, PADG_07860.
- GA2 => Lactosylceramide. GA2 + H2O <=> Lactosylceramide + N-Acetyl-D-galactosamine (R03492, EC 3.2.1.52). Catalysed by hexosaminidase: PADG_06728, PADG_03695, PADG_07860.

## Modules complete in this genome
- Sphingosine biosynthesis (M00099)
- Sphingosine degradation (M00100)
- Ceramide biosynthesis (M00094)
